Pathway: Neuroactive ligand signaling - Uloborus diversus
KEGG pathway udv04082
Organism: Uloborus diversus (Eukaryotes > Animals > other Arthropods > Chelicerates)
The steps and any description are KEGG's general ones. This genome's genes are matched to them by orthology.
Only part of this genome's gene assignments is listed here.
Class: Environmental Information Processing > Signaling molecules and interaction

Neuroactive ligand signaling is a process where receptors and ligands on the cell membrane initiate intracellular signaling pathways. It plays a crucial role in the development of various brain disorders.

## Interactions and regulation (reference wiring, genes placed by orthology)
* Key: -> activation, -| inhibition, => induced expression, =| repressed expression, --- binding, -+- dissociation, ..> indirect effect, -/- lost interaction, ... state change.
* L-Glutamate is linked to 129232180 [GRM5], mGluR/129231008 [GRM3], 129225556 [GRIN1], 129231589 [GRIA2]/129231734 [GRIA3] and 129226935 [SLC1A1] (relation type not given)
* 129232180 [GRM5] -> 129221551 [GNAQ]/129223346 [GNAQ]
* 129221551 [GNAQ]/129223346 [GNAQ] -> Plc21C group (Plc21C, 129223171 [PLCB], 129223172 [PLCB], 129228133 [PLCB])
* Plc21C group is linked to 129226580 [PRKCA]/129228497 [PRKCA] via Diacylglycerol
* mGluR/129231008 [GRM3] -> Gbeta5 group (Gbeta5, Gbeta13F, 129229212 [GNAI], 129232326 [GNAI])
* Gbeta5 group -| Adcy2 group (Adcy2, 129219156 [ADCY1], 129224960 [ADCY2], 129227718 [ADCY3], 129225790 [ADCY5], 129223995 [ADCY7], 129217055 [ADCY8])
* Calcium cation/Sodium cation is linked to 129225556 [GRIN1] (relation type not given)
* Sodium cation is linked to 129231589 [GRIA2]/129231734 [GRIA3] (relation type not given)
* Adcy2 group is linked to Pka-C1/129216119 [PKA] via 3',5'-Cyclic AMP
* L-Adrenaline/L-Noradrenaline is linked to 129218367 [ADRA1B], 129233046 [ADRB2] and 129220555 [SLC6A2] (relation type not given)
* 129218367 [ADRA1B] -> 129221551 [GNAQ]/129223346 [GNAQ]
* L-Adrenaline/L-Noradrenaline is linked to 129219159 [SLC18A1_2]/129226144 [SLC18A1_2] (relation type not given)
* L-Glutamate is linked to 129229229 [SLC17A6_7_8] (relation type not given)
* Histamine is linked to 129234277 [HRH2] (relation type not given)
* Histamine is linked to 129219159 [SLC18A1_2]/129226144 [SLC18A1_2] (relation type not given)
* 4-Aminobutanoate is linked to GABA-B-R1 and Rdl group (Rdl, 129231276 [GABRA], 129219285 [GABRB], 129231228 [GABRB]) (relation type not given)
* GABA-B-R1 -> Gbeta5 group
* Glycine is linked to 129218121 [GLRA3] and 129227307 [SLC6A5_9] (relation type not given)
* Cl- is linked to 129218121 [GLRA3] (relation type not given)
* 4-Aminobutanoate is linked to 129222860 [SLC32A] (relation type not given)
* Acetylcholine is linked to mAChR-A/129216700 [CHRM5] (relation type not given)
* mAChR-A/129216700 [CHRM5] -> 129221551 [GNAQ]/129223346 [GNAQ]
* Glycine is linked to 129222860 [SLC32A] (relation type not given)
* Adenosine is linked to 129221641 [ADORA2A]/129222078 [ADORA2A] (relation type not given)
* 129221641 [ADORA2A]/129222078 [ADORA2A] -> Gbeta5 group
* 129222565 [ACHE] group (129222565 [ACHE], 129225781 [ACHE], 129225841 [ACHE], 129230346 [ACHE]) is linked to 129228655 [CHAT] via Choline
* 129228655 [CHAT] is linked to VAChT via Acetylcholine
* Dopamine is linked to 129221389 [DRD1], 129228495 [DRD2]/129228496 [DRD2] and DAT (relation type not given)
* 129221389 [DRD1] -> 129221551 [GNAQ]/129223346 [GNAQ]
* 129228495 [DRD2]/129228496 [DRD2] -> Gbeta5 group
* Gbeta5 group -| 129225790 [ADCY5]
* 129220428 [GNAL] -> 129225790 [ADCY5]
* 129225790 [ADCY5] is linked to Pka-C1/129216119 [PKA] via 3',5'-Cyclic AMP
* Dopamine is linked to 129219159 [SLC18A1_2]/129226144 [SLC18A1_2] (relation type not given)
* Serotonin is linked to 129219718 [HTR2], 129226922 [HTR4]/129220951 [HTR7], 129226042 [HTR1]/129234521 [HTR1] and 129217171 [SLC6A4] (relation type not given)
* 129226042 [HTR1]/129234521 [HTR1] -> Gbeta5 group
* 129219718 [HTR2] -> 129221551 [GNAQ]/129223346 [GNAQ]
* 129232305 [TACR2] -> 129221551 [GNAQ]/129223346 [GNAQ]
* 129224968 [TACR3] -> 129221551 [GNAQ]/129223346 [GNAQ]
* Serotonin is linked to 129219159 [SLC18A1_2]/129226144 [SLC18A1_2] (relation type not given)

## Genes
* 129228655: choline O-acetyltransferase-like [K00623; EC 2.3.1.6]
* 129222565: acetylcholinesterase-like [K01049; EC 3.1.1.7]
* 129225781: acetylcholinesterase-like [K01049; EC 3.1.1.7]
* 129225841: acetylcholinesterase-like [K01049; EC 3.1.1.7]
* 129230346: acetylcholinesterase-1-like [K01049; EC 3.1.1.7]
* 129226580: protein kinase C, brain isozyme-like [K02677; EC 2.7.11.13]
* 129228497: protein kinase C, brain isozyme-like isoform X1 [K02677; EC 2.7.11.13]
* mAChR-A (129219013): muscarinic acetylcholine receptor M3 [K04131]
* 129216700: muscarinic acetylcholine receptor M5 [K04133]
* 129218367: adrenergic receptor alpha-1B [K04136]
* 129233046: adrenergic receptor beta-2 [K04142]
* 129221389: dopamine receptor D1 [K04144]
* 129228495: dopamine D2-like receptor [K04145]
* 129228496: dopamine D2-like receptor [K04145]
* 129234277: histamine receptor H2 [K04150]
* 129226042: 5-hydroxytryptamine receptor 2B-like [K04153]
* 129234521: 5-hydroxytryptamine receptor 2B-like [K04153]
* 129219718: 5-hydroxytryptamine receptor 2 [K04157]
* 129226922: 5-hydroxytryptamine receptor 4 [K04160]
* 129220951: 5-hydroxytryptamine receptor 7 [K04163]
* 129232305: RYamide receptor-like [K04223]
* 129224968: QRFP-like peptide receptor [K04224]
* 129221641: adenosine receptor A2b-like [K04266]
* 129222078: adenosine receptor A2b-like isoform X1 [K04266]
* 129216119: cAMP-dependent protein kinase catalytic subunit alpha-like isoform X1 [K04345; EC 2.7.11.11]
* Pka-C1 (129231789): cAMP-dependent protein kinase catalytic subunit alpha isoform X1 [K04345; EC 2.7.11.11]
* Gbeta13F (129234115): guanine nucleotide-binding protein G(I)/G(S)/G(T) subunit beta-1 [K04536]
* Gbeta5 (129223920): guanine nucleotide-binding protein subunit beta-5 [K04539]
* 129232180: metabotropic glutamate receptor 5 [K04604]
* mGluR (129220528): metabotropic glutamate receptor-like [K04606]
* 129231008: metabotropic glutamate receptor 3-like [K04606]
* GABA-B-R1 (129230176): gamma-aminobutyric acid type B receptor subunit 1-like [K04615]
* 129229212: guanine nucleotide-binding protein G(i) subunit alpha [K04630]
* 129232326: guanine nucleotide-binding protein G(i) subunit alpha [K04630]
* 129220428: guanine nucleotide-binding protein G(olf) subunit alpha [K04633]
* 129221551: guanine nucleotide-binding protein G(q) subunit alpha-like isoform X1 [K04634]
* 129223346: guanine nucleotide-binding protein G(q) subunit alpha isoform X1 [K04634]
* 129220555: sodium-dependent noradrenaline transporter-like [K05035]
* DAT (129226606): solute carrier family 6 (neurotransmitter transporter, dopamine) member 3 [K05036]
* 129217171: solute carrier family 6 (neurotransmitter transporter, serotonin) member 4 [K05037]
* 129227307: sodium- and chloride-dependent glycine transporter 2-like [K05038]
* 129231276: gamma-aminobutyric acid receptor alpha-like isoform X1 [K05175]
* 129219285: gamma-aminobutyric acid receptor subunit beta-like isoform X1 [K05181]
* Rdl (129231038): gamma-aminobutyric acid receptor subunit beta-like [K05181]
* 129231228: gamma-aminobutyric acid receptor subunit beta-like [K05181]
* 129218121: glycine receptor subunit alpha-2-like isoform X1 [K05195]
* 129231589: glutamate receptor 2 [K05198]
* 129231734: glutamate receptor 1-like [K05199]
* 129225556: glutamate receptor ionotropic, NMDA 1 [K05208]
* 129226935: solute carrier family 1 (neuronal/epithelial high affinity glutamate transporter), member 1 [K05612]
* 129223171: 1-phosphatidylinositol 4,5-bisphosphate phosphodiesterase-like [K05858; EC 3.1.4.11]
* 129223172: 1-phosphatidylinositol 4,5-bisphosphate phosphodiesterase classes I and II-like [K05858; EC 3.1.4.11]
* 129228133: 1-phosphatidylinositol 4,5-bisphosphate phosphodiesterase-like [K05858; EC 3.1.4.11]
* Plc21C (129228134): LOW QUALITY PROTEIN: 1-phosphatidylinositol 4,5-bisphosphate phosphodiesterase classes I and II-like [K05858; EC 3.1.4.11]
* 129219156: Ca(2+)/calmodulin-responsive adenylate cyclase-like [K08041; EC 4.6.1.1]
* Adcy2 (129223765): adenylate cyclase type 2-like [K08042; EC 4.6.1.1]
* 129224960: adenylate cyclase type 2-like [K08042; EC 4.6.1.1]
* 129227718: adenylate cyclase type 3-like isoform X1 [K08043; EC 4.6.1.1]
* 129225790: adenylate cyclase type 5-like [K08045; EC 4.6.1.1]
* 129223995: adenylate cyclase type 2-like [K08047; EC 4.6.1.1]
* 129217055: adenylate cyclase type 8-like [K08048; EC 4.6.1.1]
* 129219159: synaptic vesicular amine transporter-like [K08155]
* 129226144: synaptic vesicular amine transporter-like [K08155]
* 129229229: LOW QUALITY PROTEIN: vesicular glutamate transporter 1-like [K12302]
* ChT (129225888): solute carrier family 5 (high affinity choline transporter), member 7 [K14387]
* VAChT (129227365): MFS transporter, DHA1 family, solute carrier family 18 (vesicular acetylcholine transporter), member A3 [K14636]
* 129222860: uncharacterized protein LOC129222860 [K15015]
